One subsystem of 10089 (GEMsforTrophicLevels), a genome-scale metabolic model of Mus caroli: 93 reactions and 104 genes.

1. HMR_7654, EC 2.7.4.21
   5-pp-inspP5 + H2O → H+ + myo-inositol-hexakisphosphate + Pi  (nucleus)
   Genes: Ppip5k2 or Ip6k3 or Ppip5k1 or Ip6k1 or Ip6k2

2. HMR_8800, EC 2.7.1.151
   1D-myo-inositol-1,3,4,6-tetrakisphosphate + ATP → 1D-myo-inositol-1,3,4,5,6-pentakisphosphate + ADP + H+  (nucleus)
   Genes: Ipmk

3. HMR_8836, EC 2.7.4.21
   1D-myo-inositol-bisdiphosphate-tetrakisphosphate + 2 H2O → 1D-myo-inositol-1,3,4,5,6-pentakisphosphate + H+ + Pi + PPi  (nucleus)
   Genes: Ppip5k2 or Ip6k3 or Ppip5k1 or Ip6k1 or Ip6k2

4. Phosphatidylinositol 4-Phosphate 3-Kinase, Endoplasmic Reticulum, EC 2.7.1.68
   ATP + 1-phosphatidyl-1D-myo-inositol-4-phosphate → ADP + H+ + 1-phosphatidyl-1D-myo-inositol-3,4-bisphosphate  (endoplasmic reticulum)
   Genes: MGP_CAROLIEiJ_G0014594
   Evidence: PMID 9830063

5. HMR_0663, EC 3.1.4.11
   H2O + PI pool → 1,2-diacylglycerol-LD-PI pool + H+ + inositol-1-phosphate  (cytosol)
   Genes: Plcl1 or MGP_CAROLIEiJ_G0014266 or Plcd3 or Plcxd2 or Plcl2 or Plcb3 or Plcb2 or MGP_CAROLIEiJ_G0024352 or Plcb4 or Plcg1 or MGP_CAROLIEiJ_G0025035 or MGP_CAROLIEiJ_G0026881 or Plcz1 or Plcg2 or Plcd1
   Evidence: PMID 11509606, 7356635

6. HMR_4308, EC 5.5.1.4
   inositol-1-phosphate → glucose-6-phosphate  (cytosol)
   Genes: Isyna1
   Evidence: PMID 12941308

7. HMR_6572, EC 5.5.1.4
   glucose-6-phosphate → 1D-myo-inositol-3-phosphate  (cytosol)
   Genes: Isyna1

8. HMR_6571, EC 3.1.3.25
   1D-myo-inositol-3-phosphate + H2O → inositol + Pi  (cytosol)
   Genes: Impa2 or Impa1 or Bpnt2

9. HMR_6539, EC 1.13.99.1
   inositol + O2 → glucuronate + H+ + H2O  (cytosol)
   Genes: Miox
   Evidence: PMID 15504367, 2226462, 6822903

10. HMR_6540, EC 3.1.3.25
   H2O + inositol-1-phosphate → inositol + Pi  (cytosol)
   Genes: Impa2 or Impa1 or Bpnt2
   Evidence: PMID 1319157, 2829849, 2906139, 2999094

11. HMR_6542, EC 2.7.1.137
   ATP + PI pool → 1-phosphatidyl-1D-myo-inositol-3-phosphate + ADP + H+  (cytosol)
   Genes: Pik3c3

12. HMR_6543, EC 3.1.3.64
   1-phosphatidyl-1D-myo-inositol-3-phosphate + H2O → PI pool + Pi  (cytosol)
   Genes: Mtmr12 or Mtm1
   Evidence: PMID 7556092

13. HMR_6546, EC 2.7.1.67
   ATP + PI pool → 1-phosphatidyl-1D-myo-inositol-4-phosphate + ADP + H+  (cytosol)
   Genes: MGP_CAROLIEiJ_G0020512 or Pi4k2a or Pi4kb or Pi4k2b
   Evidence: PMID 7556092

14. HMR_6547, EC 3.1.3.-
   1-phosphatidyl-1D-myo-inositol-4-phosphate + H2O → PI pool + Pi  (cytosol)
   Genes: Sgpp2 or Fig4 or Nt5dc3 or Ptprq or Nt5m or Nt5c or Sgpp1 or Ptpdc1 or Mtmr6 or Tns2 or MGP_CAROLIEiJ_G0022850 or Phpt1 or Pmpca or MGP_CAROLIEiJ_G0023423 or Ctdspl2 or Plppr5 or MGP_CAROLIEiJ_G0028588 or Mtmr14 or Inppl1 or Inpp5f or Mtmr7 or Mtmr2 or Sacm1l or Mtmr1
   Evidence: PMID 7556092

15. HMR_6579, EC 2.7.1.68
   ATP + PI pool → 1-phosphatidyl-1D-myo-inositol-5-phosphate + ADP + H+  (cytosol)
   Genes: Pip5k1c or MGP_CAROLIEiJ_G0022830 or Pip5kl1 or Pip5k1a
   Evidence: PMID 9211928, 10231032, 11493657, 10358929

16. HMR_6554, EC 2.7.1.149
   1-phosphatidyl-1D-myo-inositol-5-phosphate + ATP → ADP + H+ + phosphatidylinositol-4,5-bisphosphate  (cytosol)
   Genes: Pip4k2c or Pip4k2b or Pip4k2a
   Evidence: PMID 9356448, 7567999, 11756679, 9295334, 7556092

17. HMR_6552, EC 3.1.3.36
   H2O + phosphatidylinositol-4,5-bisphosphate → 1-phosphatidyl-1D-myo-inositol-4-phosphate + Pi  (cytosol)
   Genes: Synj1 or Synj2 or Inpp5e or MGP_CAROLIEiJ_G0026450 or Ocrl

18. HMR_6548, EC 2.7.1.154
   1-phosphatidyl-1D-myo-inositol-4-phosphate + ATP → 1-phosphatidyl-1D-myo-inositol-3,4-bisphosphate + ADP + H+  (cytosol)
   Genes: (MGP_CAROLIEiJ_G0014594 and MGP_CAROLIEiJ_G0030357) or Pik3r5 or Pik3c2g or MGP_CAROLIEiJ_G0029018

19. 1-Phosphatidyl-1D-Myo-Inositol-3, 4-Bisphosphate 4-Phosphohydrolase, EC 3.1.3.66
   1-phosphatidyl-1D-myo-inositol-3,4-bisphosphate + H2O → 1-phosphatidyl-1D-myo-inositol-3-phosphate + Pi  (cytosol)
   Genes: Inpp4a or Inpp4b

20. HMR_6544, EC 2.7.1.150
   1-phosphatidyl-1D-myo-inositol-3-phosphate + ATP → 1-phosphatidyl-myo-inositol-3,5-bisphosphate + ADP + H+  (cytosol)
   Genes: Pikfyve
   Evidence: PMID 9211928, 10231032, 11493657, 10358929

21. HMR 6545, EC 3.1.3.-
   1-phosphatidyl-myo-inositol-3,5-bisphosphate + H2O → 1-phosphatidyl-1D-myo-inositol-3-phosphate + Pi  (cytosol)
   Genes: Sgpp2 or Fig4 or Nt5dc3 or Ptprq or Nt5m or Nt5c or Sgpp1 or Ptpdc1 or Mtmr6 or Tns2 or MGP_CAROLIEiJ_G0022850 or Phpt1 or Pmpca or MGP_CAROLIEiJ_G0023423 or Ctdspl2 or Plppr5 or MGP_CAROLIEiJ_G0028588 or Mtmr14 or Inppl1 or Inpp5f or Mtmr7 or Mtmr2 or Sacm1l or Mtmr1 or Asb12

22. HMR_8813, EC 2.7.1.68
   1-phosphatidyl-1D-myo-inositol-3-phosphate + ATP → 1-phosphatidyl-1D-myo-inositol-3,4-bisphosphate + ADP + H+  (cytosol)
   Genes: Pip5k1c or MGP_CAROLIEiJ_G0022830 or Pip5kl1 or Pip5k1a

23. Phosphatidylinositol-3, 4, 5-Trisphosphate 3-Phosphatase, EC 3.1.3.67
   1-phosphatidyl-1D-myo-inositol-3,4-bisphosphate + H2O → 1-phosphatidyl-1D-myo-inositol-4-phosphate + Pi  (cytosol)
   Genes: MGP_CAROLIEiJ_G0022879

24. HMR_6551, EC 2.7.1.68
   1-phosphatidyl-1D-myo-inositol-4-phosphate + ATP → ADP + H+ + phosphatidylinositol-4,5-bisphosphate  (cytosol)
   Genes: Pip5k1c or MGP_CAROLIEiJ_G0022830 or Pip5kl1 or Pip5k1a

25. HMR_6553, EC 3.1.3.78
   H2O + phosphatidylinositol-4,5-bisphosphate → 1-phosphatidyl-1D-myo-inositol-5-phosphate + Pi  (cytosol)
   Genes: Pip4p1 or Pip4p2

26. Phosphatidylinositol-3, 4, 5-Trisphosphate 3-Phosphatase, EC 3.1.3.67
   1-phosphatidyl-1D-myo-inositol-5-phosphate + H2O → PI pool + Pi  (cytosol)
   Genes: MGP_CAROLIEiJ_G0022879
   Evidence: PMID 7556092, 9367831

27. HMR_6587, EC 2.7.1.137
   1-phosphatidyl-1D-myo-inositol-5-phosphate + ATP → 1-phosphatidyl-myo-inositol-3,5-bisphosphate + ADP + H+  (cytosol)
   Genes: Pik3c3
   Evidence: PMID 9211928, 9043658, 11493657, 10358929

28. HMR_8824, EC 2.7.1.137
   1-phosphatidyl-1D-myo-inositol-5-phosphate + ATP → ADP + H+ + phosphatidylinositol-3,5-bisphosphate  (cytosol)
   Genes: Pik3c3

29. HMR_6591, EC 3.1.3.-
   H2O + phosphatidylinositol-3,5-bisphosphate → 1-phosphatidyl-1D-myo-inositol-5-phosphate + Pi  (cytosol)
   Genes: Sgpp2 or Fig4 or Nt5dc3 or Ptprq or Nt5m or Nt5c or Sgpp1 or Ptpdc1 or Mtmr6 or Tns2 or MGP_CAROLIEiJ_G0022850 or Phpt1 or Pmpca or MGP_CAROLIEiJ_G0023423 or Ctdspl2 or Plppr5 or MGP_CAROLIEiJ_G0028588 or Mtmr14 or Inppl1 or Inpp5f or Mtmr7 or Mtmr2 or Sacm1l or Mtmr1
   Evidence: PMID 7556092

30. 1-Phosphatidylinositol-4-Phosphate 5-Kinase, EC 2.7.1.68
   ATP + phosphatidylinositol-3,5-bisphosphate → ADP + H+ + phosphatidylinositol-3,4,5-trisphosphate  (cytosol)
   Genes: Pip5k1c or MGP_CAROLIEiJ_G0022830 or Pip5kl1 or Pip5k1a
   Evidence: PMID 9211928, 10231032, 11493657, 10358929

31. HMR_6556, EC 3.1.3.67
   H2O + phosphatidylinositol-3,4,5-trisphosphate → phosphatidylinositol-4,5-bisphosphate + Pi  (cytosol)
   Genes: MGP_CAROLIEiJ_G0022879

32. HMR_6555, EC 2.7.1.153
   ATP + phosphatidylinositol-4,5-bisphosphate → ADP + H+ + phosphatidylinositol-3,4,5-trisphosphate  (cytosol)
   Genes: (Pik3r1 and Pik3ca) or Pik3r5 or Pik3r6 or Pik3cg or Pik3r3 or Pik3cd or Hcst or Pik3r2 or Pik3cb

33. HMR_6557, EC 3.1.3.-
   H2O + phosphatidylinositol-3,4,5-trisphosphate → 1-phosphatidyl-1D-myo-inositol-3,4-bisphosphate + Pi  (cytosol)
   Genes: Sgpp2 or Fig4 or Nt5dc3 or Ptprq or Nt5m or Nt5c or Sgpp1 or Ptpdc1 or Mtmr6 or Tns2 or MGP_CAROLIEiJ_G0022850 or Phpt1 or Pmpca or MGP_CAROLIEiJ_G0023423 or Ctdspl2 or Plppr5 or MGP_CAROLIEiJ_G0028588 or Mtmr14 or Inppl1 or Inpp5f or Mtmr7 or Mtmr2 or Sacm1l or Mtmr1 or Asb12
   Evidence: PMID 7556092

34. HMR_6592, EC 2.7.1.68
   1-phosphatidyl-1D-myo-inositol-3,4-bisphosphate + ATP → ADP + H+ + phosphatidylinositol-3,4,5-trisphosphate  (cytosol)
   Genes: Pip5k1c or MGP_CAROLIEiJ_G0022830 or Pip5kl1 or Pip5k1a
   Evidence: PMID 9211928, 10231032, 11493657, 10358929

35. Phosphatidylinositol-3, 4, 5-Trisphosphate 3-Phosphatase, EC 3.1.3.67
   H2O + phosphatidylinositol-3,4,5-trisphosphate → phosphatidylinositol-3,5-bisphosphate + Pi  (cytosol)
   Genes: MGP_CAROLIEiJ_G0022879
   Evidence: PMID 7556092

36. HMR_6559, EC 3.1.4.11
   H2O + phosphatidylinositol-4,5-bisphosphate → 1,2-diacylglycerol-LD-PI pool + D-myo-inositol-1,4,5-trisphosphate + H+  (cytosol)
   Genes: Plcl1 or MGP_CAROLIEiJ_G0014266 or Plcd3 or Plcxd2 or Plcl2 or Plcb3 or Plcb2 or MGP_CAROLIEiJ_G0024352 or Plcb4 or Plcg1 or MGP_CAROLIEiJ_G0025035 or MGP_CAROLIEiJ_G0026881 or Plcz1 or Plcg2 or Plcd1

37. HMR_6560, EC 3.1.3.56
   D-myo-inositol-1,4,5-trisphosphate + H2O → 1D-myo-inositol-1,4-bisphosphate + Pi  (cytosol)
   Genes: Inpp5j or Inpp5k or Inpp5a

38. HMR_6561, EC 3.1.3.57
   1D-myo-inositol-1,4-bisphosphate + H2O → 1D-myo-inositol-4-phosphate + Pi  (cytosol)
   Genes: Inpp1

39. HMR_6562, EC 3.1.3.25
   1D-myo-inositol-4-phosphate + H2O → inositol + Pi  (cytosol)
   Genes: Impa2 or Impa1 or Bpnt2

40. HMR_8806
   1D-myo-inositol-1,4-bisphosphate + H2O → inositol-1-phosphate + Pi  (cytosol)

41. HMR_6563, EC 2.7.1.127
   ATP + D-myo-inositol-1,4,5-trisphosphate → 1D-myo-inositol-1,3,4,5-tetrakisphosphate + ADP + H+  (cytosol)
   Genes: Itpkb or Itpka or Itpkc

42. HMR_6564, EC 3.1.3.62
   1D-myo-inositol-1,3,4,5-tetrakisphosphate + H2O → D-myo-inositol-1,4,5-trisphosphate + Pi  (cytosol)
   Genes: Minpp1

43. HMR_6573, EC 2.7.1.151
   ATP + D-myo-inositol-1,4,5-trisphosphate → 1D-myo-inositol-1,4,5,6-tetrakisphosphate + ADP + H+  (cytosol)
   Genes: Ipmk

44. HMR_6574, EC 2.7.1.151
   1D-myo-inositol-1,4,5,6-tetrakisphosphate + ATP → 1D-myo-inositol-1,3,4,5,6-pentakisphosphate + ADP + H+  (cytosol)
   Genes: Ipmk

45. HMR_6575, EC 2.7.1.134
   1D-myo-inositol-1,3,4,5,6-pentakisphosphate + ADP + H+ ⇌ 1D-myo-inositol-3,4,5,6-tetrakisphosphate + ATP  (cytosol)
   Genes: Itpk1

46. HMR_6576, EC 2.7.1.158
   1D-myo-inositol-1,3,4,5,6-pentakisphosphate + ATP → ADP + H+ + myo-inositol-hexakisphosphate  (cytosol)
   Genes: Ippk

47. HMR_7652, EC 2.7.4.21
   ATP + myo-inositol-hexakisphosphate → 5-pp-inspP5 + ADP  (cytosol)
   Genes: Ppip5k2 or Ip6k3 or Ppip5k1 or Ip6k1 or Ip6k2

48. HMR_7655, EC 3.6.1.52
   5-pp-inspP5 + H2O → H+ + myo-inositol-hexakisphosphate + Pi  (cytosol)
   Genes: Nudt4 or Nudt3 or Nudt11

49. HMR_7656, EC 2.7.4.24
   5-pp-inspP5 + ATP → 1D-myo-inositol-bisdiphosphate-tetrakisphosphate + ADP  (cytosol)
   Genes: Ppip5k2 or Ppip5k1

50. HMR_8835, EC 2.7.4.21
   1D-myo-inositol-bisdiphosphate-tetrakisphosphate + 2 H2O → 1D-myo-inositol-1,3,4,5,6-pentakisphosphate + H+ + Pi + PPi  (cytosol)
   Genes: Ppip5k2 or Ip6k3 or Ppip5k1 or Ip6k1 or Ip6k2

51. HMR_10067
   1D-myo-inositol-1,3,4,5,6-pentakisphosphate + H2O → 1D-myo-inositol-1,4,5,6-tetrakisphosphate + Pi  (cytosol)
   Genes: Ipmk

52. HMR_10068
   1D-myo-inositol-1,4,5,6-tetrakisphosphate + H2O → D-myo-inositol-1,4,5-trisphosphate + Pi  (cytosol)

53. HMR_6565, EC 3.1.3.56, 3.1.3.86
   1D-myo-inositol-1,3,4,5-tetrakisphosphate + H2O → 1D-myo-inositol-1,3,4-trisphosphate + Pi  (cytosol)
   Genes: Inpp5d or Inpp5j or Inpp5k or Inpp5a

54. HMR_6566, EC 2.7.1.159
   1D-myo-inositol-1,3,4-trisphosphate + ATP → 1D-myo-inositol-1,3,4,5-tetrakisphosphate + ADP + H+  (cytosol)
   Genes: Itpk1

55. HMR_6567, EC 2.7.1.159
   1D-myo-inositol-1,3,4-trisphosphate + ATP → 1D-myo-inositol-1,3,4,6-tetrakisphosphate + ADP + H+  (cytosol)
   Genes: Itpk1

56. HMR_6568, EC 2.7.1.140
   1D-myo-inositol-1,3,4,6-tetrakisphosphate + ATP → 1D-myo-inositol-1,3,4,5,6-pentakisphosphate + ADP + H+  (cytosol)
   Genes: Ipmk

57. HMR_6569, EC 3.1.3.57
   1D-myo-inositol-1,3,4-trisphosphate + H2O → 1D-myo-inositol-3,4-bisphosphate + Pi  (cytosol)
   Genes: Inpp1

58. HMR_6570, EC 3.1.3.66
   1D-myo-inositol-3,4-bisphosphate + H2O → 1D-myo-inositol-3-phosphate + Pi  (cytosol)
   Genes: Inpp4a or Inpp4b

59. HMR_8801
   1D-myo-inositol-1,3,4-trisphosphate + H2O → inositol-1,3-bisphosphate + Pi  (cytosol)

60. HMR_8802
   H2O + inositol-1,3-bisphosphate → inositol-1-phosphate + Pi  (cytosol)
   Genes: Mtm1

61. HMR_8822, EC 3.1.4.11
   1-phosphatidyl-1D-myo-inositol-4-phosphate + H2O → 1,2-diacylglycerol-LD-PI pool + 1D-myo-inositol-1,4-bisphosphate + H+  (cytosol)
   Genes: Plcl1 or MGP_CAROLIEiJ_G0014266 or Plcd3 or Plcxd2 or Plcl2 or Plcb3 or Plcb2 or MGP_CAROLIEiJ_G0024352 or Plcb4 or Plcg1 or MGP_CAROLIEiJ_G0025035 or MGP_CAROLIEiJ_G0026881 or Plcz1 or Plcg2 or Plcd1

62. HMR_8815, EC 2.7.1.68
   1-phosphatidyl-1D-myo-inositol-3-phosphate + ATP → ADP + H+ + phosphatidylinositol-3,5-bisphosphate  (cytosol)
   Genes: Pip5k1c or MGP_CAROLIEiJ_G0022830 or Pip5kl1 or Pip5k1a

63. 1-Phosphatidylinositol-4-Phosphate 5-Kinase, EC 2.7.1.68
   ATP + PI pool → 1-phosphatidyl-1D-myo-inositol-5-phosphate + ADP + H+  (Golgi apparatus)
   Genes: Pip5k1c or MGP_CAROLIEiJ_G0022830 or Pip5kl1 or Pip5k1a
   Evidence: PMID 9211928, 10231032, 11493657, 10358929

64. Phosphatidylinositol-3, 4, 5-Trisphosphate 3-Phosphatase, EC 3.1.3.67
   1-phosphatidyl-1D-myo-inositol-5-phosphate + H2O → PI pool + Pi  (Golgi apparatus)
   Genes: MGP_CAROLIEiJ_G0022879
   Evidence: PMID 7556092, 9367831

65. HMR_6588, EC 2.7.1.137
   1-phosphatidyl-1D-myo-inositol-5-phosphate + ATP → 1-phosphatidyl-myo-inositol-3,5-bisphosphate + ADP + H+  (Golgi apparatus)
   Genes: Pik3c3
   Evidence: PMID 9211928, 9043658, 11493657, 10358929

66. HMR_6581, EC 2.7.1.68
   ATP + PI pool → 1-phosphatidyl-1D-myo-inositol-5-phosphate + ADP + H+  (endoplasmic reticulum)
   Genes: Pip5k1c or MGP_CAROLIEiJ_G0022830 or Pip5kl1 or Pip5k1a
   Evidence: PMID 9211928, 10231032, 11493657, 10358929

67. HMR_6585, EC 3.1.3.67
   1-phosphatidyl-1D-myo-inositol-5-phosphate + H2O → PI pool + Pi  (endoplasmic reticulum)
   Genes: MGP_CAROLIEiJ_G0022879
   Evidence: PMID 7556092, 9367831

68. HMR_8827, EC 2.7.1.154
   ATP + PI pool → 1-phosphatidyl-1D-myo-inositol-3-phosphate + ADP + H+  (endoplasmic reticulum)
   Genes: (MGP_CAROLIEiJ_G0014594 and MGP_CAROLIEiJ_G0030357) or Pik3c2g or MGP_CAROLIEiJ_G0029018

69. HMR_6589, EC 2.7.1.137
   1-phosphatidyl-1D-myo-inositol-5-phosphate + ATP → 1-phosphatidyl-myo-inositol-3,5-bisphosphate + ADP + H+  (endoplasmic reticulum)
   Genes: Pik3c3
   Evidence: PMID 9211928, 9043658, 11493657, 10358929

70. HMR_8825, EC 2.7.1.154
   1-phosphatidyl-1D-myo-inositol-5-phosphate + ATP → ADP + H+ + phosphatidylinositol-3,5-bisphosphate  (endoplasmic reticulum)
   Genes: (MGP_CAROLIEiJ_G0014594 and MGP_CAROLIEiJ_G0030357) or Pik3c2g or MGP_CAROLIEiJ_G0029018

71. HMR_8799, EC 2.7.1.151
   1D-myo-inositol-1,3,4,5-tetrakisphosphate + ATP → 1D-myo-inositol-1,3,4,5,6-pentakisphosphate + ADP + H+  (nucleus)
   Genes: Ipmk

72. HMR_8803, EC 2.7.1.151
   1D-myo-inositol-1,4,5,6-tetrakisphosphate + ATP → 1D-myo-inositol-1,3,4,5,6-pentakisphosphate + ADP + H+  (nucleus)
   Genes: Ipmk

73. HMR_8804, EC 2.7.1.151
   ATP + D-myo-inositol-1,4,5-trisphosphate → 1D-myo-inositol-1,4,5,6-tetrakisphosphate + ADP + H+  (nucleus)
   Genes: Ipmk

74. HMR_8805, EC 2.7.1.151
   ATP + D-myo-inositol-1,4,5-trisphosphate → 1D-myo-inositol-1,3,4,5-tetrakisphosphate + ADP + H+  (nucleus)
   Genes: Ipmk

75. HMR_8807, EC 3.1.3.67
   H2O + phosphatidylinositol-3,4,5-trisphosphate → phosphatidylinositol-4,5-bisphosphate + Pi  (nucleus)
   Genes: MGP_CAROLIEiJ_G0022879

76. HMR_8816
   ATP + phosphatidylinositol-4,5-bisphosphate → ADP + H+ + phosphatidylinositol-3,4,5-trisphosphate  (nucleus)
   Genes: Pik3cg or Pik3ca or Pik3cd or Pik3cb

77. HMR_8808
   H2O + phosphatidylinositol-3,4,5-trisphosphate → 1-phosphatidyl-1D-myo-inositol-3,4-bisphosphate + Pi  (nucleus)
   Genes: Inpp5d or Inppl1

78. HMR_8809
   1-phosphatidyl-1D-myo-inositol-3,4-bisphosphate + H2O → 1-phosphatidyl-1D-myo-inositol-4-phosphate + Pi  (nucleus)
   Genes: Mtm1

79. HMR_8819
   1-phosphatidyl-1D-myo-inositol-4-phosphate + ATP → 1-phosphatidyl-1D-myo-inositol-3,4-bisphosphate + ADP + H+  (nucleus)
   Genes: (MGP_CAROLIEiJ_G0014594 and MGP_CAROLIEiJ_G0030357) or Pik3c2g or MGP_CAROLIEiJ_G0029018

80. HMR_8810
   1-phosphatidyl-1D-myo-inositol-3,4-bisphosphate + H2O → 1-phosphatidyl-1D-myo-inositol-3-phosphate + Pi  (nucleus)
   Genes: Inpp4a or Inpp4b

81. HMR_8812
   1-phosphatidyl-1D-myo-inositol-3-phosphate + H2O → PI pool + Pi  (nucleus)
   Genes: Mtm1

82. HMR_8829
   ATP + PI pool → 1-phosphatidyl-1D-myo-inositol-3-phosphate + ADP + H+  (nucleus)
   Genes: Pik3c3

83. HMR_8814
   1-phosphatidyl-1D-myo-inositol-3-phosphate + ATP → 1-phosphatidyl-1D-myo-inositol-3,4-bisphosphate + ADP + H+  (nucleus)
   Genes: Pip5k1c or MGP_CAROLIEiJ_G0022830 or Pip5kl1 or Pip5k1a

84. HMR_8811
   1-phosphatidyl-1D-myo-inositol-3,4-bisphosphate + ATP → ADP + H+ + phosphatidylinositol-3,4,5-trisphosphate  (nucleus)
   Genes: Pip5k1c or MGP_CAROLIEiJ_G0022830 or Pip5kl1 or Pip5k1a

85. HMR_8830
   ATP + PI pool → 1-phosphatidyl-1D-myo-inositol-4-phosphate + ADP + H+  (nucleus)
   Genes: MGP_CAROLIEiJ_G0020512 or Pi4k2a or Pi4kb or Pi4k2b

86. HMR_8820
   1-phosphatidyl-1D-myo-inositol-4-phosphate + H2O → PI pool + Pi  (nucleus)

87. HMR_8831
   ATP + PI pool → 1-phosphatidyl-1D-myo-inositol-5-phosphate + ADP + H+  (nucleus)
   Genes: Pip5k1c or MGP_CAROLIEiJ_G0022830 or Pip5kl1 or Pip5k1a

88. HMR_8826
   1-phosphatidyl-1D-myo-inositol-5-phosphate + ATP → ADP + H+ + phosphatidylinositol-4,5-bisphosphate  (nucleus)
   Genes: Pip4k2c or Pip4k2b or Pip4k2a

89. HMR_8817
   H2O + phosphatidylinositol-4,5-bisphosphate → 1-phosphatidyl-1D-myo-inositol-4-phosphate + Pi  (nucleus)
   Genes: Synj1 or Synj2 or Inpp5e or MGP_CAROLIEiJ_G0026450 or Ocrl

90. HMR_8821
   1-phosphatidyl-1D-myo-inositol-4-phosphate + ATP → ADP + H+ + phosphatidylinositol-4,5-bisphosphate  (nucleus)
   Genes: Pip5k1c or MGP_CAROLIEiJ_G0022830 or Pip5kl1 or Pip5k1a

91. HMR_8818, EC 3.1.4.11
   H2O + phosphatidylinositol-4,5-bisphosphate → D-myo-inositol-1,4,5-trisphosphate + H+ + 1,2-diacylglycerol-LD-PI pool  (nucleus)
   Genes: MGP_CAROLIEiJ_G0014266 or Plcd3 or Plcb3 or Plcb2 or MGP_CAROLIEiJ_G0024352 or Plcb4 or Plcg1 or Plcz1 or Plcg2 or Plcd1

92. HMR_8823, EC 3.1.4.11
   1-phosphatidyl-1D-myo-inositol-4-phosphate + H2O → 1D-myo-inositol-1,4-bisphosphate + H+ + 1,2-diacylglycerol-LD-PI pool  (nucleus)
   Genes: MGP_CAROLIEiJ_G0024352

93. HMR_8833, EC 3.1.4.11
   H2O + PI pool → H+ + inositol-1-phosphate + 1,2-diacylglycerol-LD-PI pool  (nucleus)
   Genes: MGP_CAROLIEiJ_G0024352

Genes: Plcl1, MGP_CAROLIEiJ_G0014266, Plcd3, Plcxd2, Plcl2, Plcb3, Plcb2, MGP_CAROLIEiJ_G0024352, Plcb4, Plcg1, MGP_CAROLIEiJ_G0025035, MGP_CAROLIEiJ_G0026881, Plcz1, Plcg2, Plcd1, Isyna1, Miox, Impa2, Impa1, Bpnt2, Pik3c3, Mtmr12, Mtm1, Pikfyve, Sgpp2, Fig4, Nt5dc3, Ptprq, Nt5m, Nt5c, Sgpp1, Ptpdc1, Mtmr6, Tns2, MGP_CAROLIEiJ_G0022850, Phpt1, Pmpca, MGP_CAROLIEiJ_G0023423, Ctdspl2, Plppr5, MGP_CAROLIEiJ_G0028588, Mtmr14, Inppl1, Inpp5f, Mtmr7, Mtmr2, Sacm1l, Mtmr1, Asb12, MGP_CAROLIEiJ_G0020512, Pi4k2a, Pi4kb, Pi4k2b, MGP_CAROLIEiJ_G0014594, MGP_CAROLIEiJ_G0030357, Pik3r5, Pik3c2g, MGP_CAROLIEiJ_G0029018, Inpp4a, Inpp4b, MGP_CAROLIEiJ_G0022879, Pip5k1c, MGP_CAROLIEiJ_G0022830, Pip5kl1, Pip5k1a, Synj1, Synj2, Inpp5e, MGP_CAROLIEiJ_G0026450, Ocrl, Pip4p1, Pip4p2, Pip4k2c, Pip4k2b, Pip4k2a, Pik3r1, Pik3ca, Pik3r6, Pik3cg, Pik3r3, Pik3cd, Hcst, Pik3r2, Pik3cb, Inpp5j, Inpp5k, Inpp5a, Inpp1, Itpkb, Itpka, Itpkc, Minpp1, Inpp5d, Itpk1, Ipmk, Ippk, Ppip5k2, Ip6k3, Ppip5k1, Ip6k1, Ip6k2, Nudt4, Nudt3, Nudt11

Subsystem: Inositol phosphate metabolism